Folate biosynthesis in Pacificitalea manganoxidans DY25

Genome GCF_002504165.1 (Alphaproteobacteria); 5 of 9 orthologous groups present.

- FolE2, GTP cyclohydrolase II (COG1469; EC 3.5.4.16): CBW24_RS05225 (WP_097374133.1, 373 aa)
  GTP + H2O = 7,8-dihydroneopterin 3'-triphosphate + formate + H(+)
- FolB, Dihydroneopterin aldolase (COG1539; EC 4.1.2.25): CBW24_RS05445 (WP_157773074.1, 273 aa)
  7,8-dihydroneopterin = 6-hydroxymethyl-7,8-dihydropterin + glycolaldehyde
- FolK, 7,8-dihydro-6-hydroxymethylpterin-pyrophosphokinase (COG0801; EC 2.7.6.3): CBW24_RS01875 (WP_097372495.1, 202 aa)
  6-hydroxymethyl-7,8-dihydropterin + ATP = (7,8-dihydropterin-6-yl)methyl diphosphate + AMP + H(+)
- FolP, Dihydropteroate synthase (COG0294; EC 2.5.1.15): CBW24_RS05450 (WP_097372918.1, 366 aa)
  (7,8-dihydropterin-6-yl)methyl diphosphate + 4-aminobenzoate = 7,8-dihydropteroate + diphosphate
- FolC, Folylpolyglutamate synthase/Dihydrofolate synthase (COG0285; EC 6.3.2.12;EC 6.3.2.17): CBW24_RS14710 (WP_097374012.1, 424 aa)
  7,8-dihydropteroate + L-glutamate + ATP = 7,8-dihydrofolate + ADP + phosphate + H(+); (6S)-5,6,7,8-tetrahydrofolyl-(gamma-L-Glu)(n) + L-glutamate + ATP = (6S)-5,6,7,8-tetrahydrofolyl-(gamma-L-Glu)(n+1) + ADP + phosphate + H(+)
Not found in this genome: FolE (COG0302), NIF3 (COG0327), PhoA (COG1785), FolA (COG0262)
